Thymidylate biosynthesis in Sulfitobacter indolifex DSM 14862

Genome GCF_022788655.1 (Alphaproteobacteria); 4 of 7 orthologous groups present.

- Dcd, dCTP deaminase (COG0717; EC 3.5.4.13): DSM14862_RS08185 (WP_040701243.1, 358 aa)
  dCTP + H2O + H(+) = dUTP + NH4(+)
- Dut, dUTP pyrophosphatase (dUTPase) (COG0756; EC 3.6.1.23): DSM14862_RS14300 (WP_007117987.1, 150 aa)
  dUTP + H2O = dUMP + diphosphate + H(+)
- ThyA, Thymidylate synthase (COG0207; EC 2.1.1.45): DSM14862_RS04765 (WP_007119290.1, 277 aa)
  dUMP + (6R)-5,10-methylene-5,6,7,8-tetrahydrofolate = 7,8-dihydrofolate + dTMP
- Tmk, Thymidylate kinase (COG0125; EC 2.7.4.9): DSM14862_RS09805 (WP_007120111.1, 214 aa)
  dTMP + ATP = dTDP + ADP
Not found in this genome: NrdD (COG1328), Dut2 (COG4508), ThyX (COG1351)
